Protein glycosylation in Microbispora cellulosiformans

Class: Protein modification. Proteins placed by automatic annotation (unreviewed entries).

Other members. Genes: F5972_27950 (A0A5J5JUU5), F5972_11570 (A0A5J5K6S1)
